Organism: Actinomadura rudentiformis. Proteins placed by automatic annotation (unreviewed entries).

Member: thymidylate synthase (FAD) (EC 2.1.1.148). Genes: thyX (F8566_03170, A0A6H9ZE72)
  dUMP + (6R)-5,10-methylene-5,6,7,8-tetrahydrofolate + NADPH + H(+) = dTMP + (6S)-5,6,7,8-tetrahydrofolate + NADP(+) [RHEA:29043]

Pathway: dTTP biosynthesis (pyrimidine metabolism) in Actinomadura rudentiformis.
